MapMan bin: Protein modification > phosphorylation > protein serine/threonine phosphatase superfamily
Species: Calamus simplicifolius
Database: MapMan bin assignment (PLAZA 5.0)
Identifier: 18.4.25
Parent bin: Protein modification > phosphorylation
Child terms with annotated genes: Protein modification > phosphorylation > protein serine/threonine phosphatase superfamily > PPP Fe-Zn-dependent phosphatase families (64); Protein modification > phosphorylation > protein serine/threonine phosphatase superfamily > PPM/PP2C Mn/Mg-dependent phosphatase families (76)

Protein modification > phosphorylation > protein serine/threonine phosphatase superfamily > PPP Fe-Zn-dependent phosphatase families (64):
CALSI_Maker00010028, CALSI_Maker00003043, CALSI_Maker00020746, CALSI_Maker00049592, CALSI_Maker00018577, CALSI_Maker00019378, CALSI_Maker00024504, CALSI_Maker00030412, CALSI_Maker00030829, CALSI_Maker00016928, CALSI_Maker00033879, CALSI_Maker00028043, CALSI_Maker00009019, CALSI_Maker00008257, CALSI_Maker00031847, CALSI_Maker00021184, CALSI_Maker00010417, CALSI_Maker00008252, CALSI_Maker00036321, CALSI_Maker00040802, CALSI_Maker00035050, CALSI_Maker00011115, CALSI_Maker00047739, CALSI_Maker00020751, CALSI_Maker00031642,
CALSI_Maker00008976, CALSI_Maker00014528, CALSI_Maker00041847, CALSI_Maker00018593, CALSI_Maker00011713, CALSI_Maker00039960, CALSI_Maker00035892, CALSI_Maker00040129, CALSI_Maker00032296, CALSI_Maker00040534, CALSI_Maker00038532, CALSI_Maker00010004, CALSI_Maker00006483, CALSI_Maker00034678, CALSI_Maker00048992, CALSI_Maker00044361, CALSI_Maker00038898, CALSI_Maker00038904, CALSI_Maker00012599, CALSI_Maker00019012, CALSI_Maker00002299, CALSI_Maker00039538, CALSI_Maker00001432, CALSI_Maker00049401, CALSI_Maker00001778,
CALSI_Maker00033444, CALSI_Maker00041216, CALSI_Maker00032812, CALSI_Maker00020139, CALSI_Maker00048809, CALSI_Maker00008993, CALSI_Maker00040519, CALSI_Maker00026849, CALSI_Maker00039236, CALSI_Maker00043317, CALSI_Maker00032612, CALSI_Maker00014231, CALSI_Maker00050382, CALSI_Maker00018576

Protein modification > phosphorylation > protein serine/threonine phosphatase superfamily > PPM/PP2C Mn/Mg-dependent phosphatase families (76):
CALSI_Maker00007157, CALSI_Maker00025936, CALSI_Maker00005062, CALSI_Maker00031917, CALSI_Maker00020205, CALSI_Maker00001651, CALSI_Maker00020131, CALSI_Maker00014097, CALSI_Maker00046531, CALSI_Maker00040835, CALSI_Maker00043555, CALSI_Maker00033976, CALSI_Maker00050203, CALSI_Maker00041176, CALSI_Maker00027056, CALSI_Maker00034998, CALSI_Maker00007109, CALSI_Maker00015145, CALSI_Maker00009557, CALSI_Maker00012674, CALSI_Maker00021822, CALSI_Maker00023249, CALSI_Maker00037924, CALSI_Maker00029401, CALSI_Maker00045508,
CALSI_Maker00030060, CALSI_Maker00014835, CALSI_Maker00024925, CALSI_Maker00019509, CALSI_Maker00030649, CALSI_Maker00031666, CALSI_Maker00005653, CALSI_Maker00009514, CALSI_Maker00002025, CALSI_Maker00006575, CALSI_Maker00017778, CALSI_Maker00001386, CALSI_Maker00000082, CALSI_Maker00020583, CALSI_Maker00046605, CALSI_Maker00032437, CALSI_Maker00024033, CALSI_Maker00036851, CALSI_Maker00041740, CALSI_Maker00044854, CALSI_Maker00026677, CALSI_Maker00005325, CALSI_Maker00027036, CALSI_Maker00045484, CALSI_Maker00007511,
CALSI_Maker00033166, CALSI_Maker00036015, CALSI_Maker00044797, CALSI_Maker00015627, CALSI_Maker00043314, CALSI_Maker00019072, CALSI_Maker00003238, CALSI_Maker00049524, CALSI_Maker00002777, CALSI_Maker00047165, CALSI_Maker00048888, CALSI_Maker00009471, CALSI_Maker00003661, CALSI_Maker00030243, CALSI_Maker00049318, CALSI_Maker00021471, CALSI_Maker00038774, CALSI_Maker00024054, CALSI_Maker00006752, CALSI_Maker00007902, CALSI_Maker00037280, CALSI_Maker00024469, CALSI_Maker00026869, CALSI_Maker00007105, CALSI_Maker00007419,
CALSI_Maker00035858
